Organism: Morus notabilis
Source: PlantRegMap
Method: promoter motif matches that lie in conserved elements or pass the FunTFBS conservation filter

Targets with a functional binding site (FunTFBS) (68):
hypothetical, L484_000975, L484_001001, L484_001590, L484_001609, L484_002755, L484_003175, L484_003354, L484_004547, L484_004714, L484_005567, L484_005582, L484_005583, L484_005698, L484_005856, L484_006375, L484_007204, L484_007721, L484_007976, L484_007994, L484_008863, L484_009092, L484_009182, L484_009185, L484_009188,
L484_009889, L484_010036, L484_010261, L484_010314, L484_010732, L484_010835, L484_011217, L484_011268, L484_011891, L484_012229, L484_013871, L484_015019, L484_015149, L484_015572, L484_015657, L484_016433, L484_016797, L484_017085, L484_017617, L484_017853, L484_018419, L484_019004, L484_019554, L484_019696, L484_019700,
L484_019981, L484_020280, L484_020602, L484_021420, L484_022705, L484_022768, L484_022841, L484_023456, L484_023491, L484_023988, L484_024240, L484_025287, L484_025869, L484_026201, L484_026334, L484_027310, L484_027321, L484_027531

Targets with a motif in a conserved element (991):
L484_023588, L484_023814, L484_016508, L484_021962, L484_001066, L484_011655, L484_020016, L484_023318, L484_012951, L484_021023, L484_016931, L484_010357, L484_008933, L484_013042, L484_027537, L484_027335, L484_014403, L484_024076, L484_011814, L484_017320, L484_018405, L484_009555, L484_014547, L484_003645, L484_009388,
L484_003287, L484_009214, L484_012589, L484_019767, L484_026875, L484_008460, L484_018365, L484_005515, L484_021682, L484_014463, L484_019861, L484_019159, L484_013085, L484_006545, L484_027417, L484_019689, L484_019150, L484_002157, L484_005975, L484_005271, L484_001353, L484_006999, L484_012629, L484_019979, L484_016256,
L484_010820, L484_001165, L484_026410, L484_023563, L484_011742, L484_025036, L484_008990, L484_018966, L484_024256, L484_016903, L484_012278, L484_014270, L484_020347, L484_009780, L484_027470, L484_016965, L484_005330, L484_025526, L484_001239, L484_018473, L484_020353, L484_003090, L484_019052, L484_018985, L484_002449,
L484_026278, L484_010430, L484_004510, L484_007470, L484_009268, L484_020763, L484_020151, L484_008946, L484_022090, L484_010198, L484_014451, L484_003976, L484_011280, L484_019635, L484_017467, L484_008895, L484_003063, L484_020849, L484_025759, L484_019319, L484_024657, L484_015984, L484_006490, L484_010181, L484_006305,
L484_003698, L484_027494, L484_015548, L484_024041, L484_017710, L484_022183, L484_003458, L484_016955, L484_018575, L484_010286, L484_020953, L484_007586, L484_024081, L484_003010, L484_024439, L484_019697, L484_008115, L484_025678, L484_007538, L484_024193, L484_026774, L484_008927, L484_018625, Protein, L484_018429,
L484_013527, L484_013949, L484_002209, L484_004544, L484_014667, L484_016695, L484_000794, L484_003821, L484_005120, L484_002460, L484_004318, L484_014246, L484_022857, L484_017885, L484_001897, L484_010059, L484_009966, L484_018856, L484_004893, L484_020413, L484_027260, L484_008457, L484_003629, L484_012406, L484_018683,
L484_009011, L484_018093, L484_013448, L484_021796, L484_019178, L484_020507, L484_012581, L484_003896, L484_019846, L484_007546, L484_020148, L484_012524, L484_008140, Uncharacterized, L484_024621, L484_014748, L484_014183, L484_008795, L484_004850, L484_012099, L484_005773, L484_005552, L484_009682, L484_019336, L484_015758,
L484_027435, L484_025690, L484_026993, L484_006457, L484_025754, L484_004546, L484_020688, L484_005198, L484_004995, L484_009954, L484_011952, L484_019788, L484_007909, L484_005776, L484_002439, L484_001979, L484_011625, L484_006649, L484_005156, L484_012470, L484_013857, L484_020250, L484_008307, L484_009130, L484_023603,
L484_017882, L484_002274, L484_009941, L484_019765, L484_005732, L484_026272, L484_019980, L484_022837, L484_013363, L484_006546, L484_014490, L484_015950, L484_022681, L484_026287, L484_025200, L484_022548, L484_007110, L484_013620, L484_023823, L484_018257, L484_012415, L484_024454, L484_018576, L484_018273, L484_008304,
L484_002986, L484_022304, L484_016448, L484_007467, L484_016526, L484_016861, L484_002689, L484_002619, L484_013749, L484_026640, L484_005632, L484_013956, L484_001776, L484_002931, L484_013291, L484_026079, L484_027852, L484_008942, L484_012529, L484_015308, L484_018621, L484_025292, L484_013172, L484_008063, L484_026530,
L484_020732, L484_026398, L484_017876, L484_002390, L484_022286, L484_007722, L484_026284, L484_023640, L484_023493, L484_010024, L484_009208, L484_027495, L484_014796, L484_013371, L484_004924, L484_015070, L484_002226, L484_004497, L484_005229, L484_011179, L484_011326, L484_018485, L484_008954, L484_005368, L484_006666,
L484_017847, L484_012619, L484_008728, L484_011512, L484_027065, L484_001777, L484_005637, L484_022964, L484_008582, L484_015442, L484_012022, L484_005636, L484_005058, L484_004138, L484_014555, L484_015067, L484_017264, L484_027628, L484_019772, L484_017802, L484_024518, L484_007677, L484_009133, L484_011652, L484_012549,
L484_006744, L484_011554, L484_002681, L484_011199, L484_005350, L484_012823, L484_024515, L484_022184, L484_018141, L484_005913, L484_017202, L484_022459, L484_010521, L484_027711, L484_010965, L484_010402, L484_008907, L484_008985, L484_007573, L484_012967, L484_009089, L484_016366, L484_024079, L484_017642, L484_024230,
L484_008574, L484_018490, L484_005381, L484_013248, L484_015321, L484_016680, L484_027243, L484_019502, L484_019211, L484_015310, L484_027524, L484_009651, L484_024391, L484_009567, L484_025637, L484_001994, L484_027586, L484_003440, L484_005236, L484_020505, L484_014569, L484_027084, L484_011796, L484_007872, L484_017271,
L484_012944, L484_009395, L484_006441, L484_008628, L484_014029, L484_013784, L484_002741, L484_007315, L484_023980, L484_013751, L484_003508, L484_014910, L484_022171, L484_005272, L484_024051, L484_013441, L484_008295, L484_016498, L484_016098, L484_001468, L484_020930, L484_013774, L484_021256, L484_023220, L484_024399,
L484_017068, L484_003569, L484_005213, L484_008031, L484_021627, L484_004803, L484_027123, L484_006624, L484_015309, L484_021585, L484_001091, L484_010420, L484_016292, L484_013570, L484_013616, L484_004092, L484_022011, L484_020133, L484_010711, L484_011134, L484_006023, L484_017135, L484_006696, L484_024511, L484_026584,
L484_004484, L484_023513, L484_002027, L484_018464, L484_026285, L484_003036, L484_012662, L484_005644, L484_006686, L484_021140, L484_008165, L484_020019, L484_003747, L484_011084, L484_007222, L484_018149, L484_008098, L484_007477, L484_025797, L484_017132, L484_016259, L484_014131, L484_005386, L484_007682, L484_012452,
L484_012839, L484_024475, L484_023790, L484_009795, L484_005722, L484_015869, L484_015450, L484_003739, L484_006401, L484_012551, L484_018210, L484_006102, L484_016373, L484_021959, L484_026088, L484_024460, L484_015341, L484_021956, L484_010401, L484_015075, L484_016816, L484_011552, L484_017890, L484_006026, L484_025591,
L484_003145, L484_017512, L484_002704, L484_002542, L484_027299, L484_011069, L484_007590, L484_001731, L484_004349, L484_005760, L484_016762, L484_011228, L484_012355, L484_010345, L484_027187, L484_016408, L484_008592, L484_027588, L484_016307, L484_009090, L484_006603, L484_003820, L484_017060, L484_023927, L484_005633,
L484_005259, L484_018370, L484_007030, L484_024401, L484_025029, L484_015413, L484_025694, L484_012272, L484_011701, L484_023440, L484_008875, L484_023926, L484_011151, L484_015073, L484_017727, L484_024490, L484_011809, Dynamin-related, L484_018816, L484_004230, L484_009796, L484_017613, L484_001713, L484_004034, L484_018101,
L484_010976, L484_025750, L484_013106, L484_010091, L484_027334, L484_002504, L484_006813, L484_014800, L484_013070, L484_007757, L484_011815, L484_003121, L484_016668, L484_011066, L484_023205, L484_021852, L484_018444, L484_025758, L484_027457, L484_015555, L484_008997, L484_011320, L484_017350, L484_014213, L484_014620,
L484_022051, L484_020287, L484_000784, L484_015122, L484_021951, L484_018520, L484_010273, L484_012841, L484_026682, L484_019870, L484_008899, L484_025161, L484_016522, L484_026295, L484_023168, L484_021653, L484_012532, L484_017466, L484_022980, L484_006047, L484_008845, L484_015058, L484_020057, L484_027479, L484_016524,
L484_023769, L484_023686, L484_024405, L484_014930, L484_001890, L484_009552, L484_020609, L484_004986, L484_004319, L484_021772, L484_008508, L484_010791, L484_001886, L484_022890, L484_018772, L484_027995, L484_012016, L484_022583, L484_008873, L484_020331, L484_001947, L484_007535, L484_017186, L484_008798, L484_003956,
CDPK-related, L484_027235, L484_009370, L484_007445, L484_002285, L484_022075, L484_025980, L484_007790, L484_020440, L484_006986, L484_005537, L484_003854, L484_018844, L484_020078, L484_014223, L484_013163, L484_014148, L484_011693, L484_007685, L484_016134, L484_009777, L484_007187, L484_009210, L484_002225, L484_026523,
L484_005243, L484_015486, L484_014607, L484_012807, L484_013775, L484_016477, L484_019003, L484_012424, L484_010846, L484_007376, L484_015451, L484_007678, L484_025079, L484_021928, L484_004916, L484_022961, L484_020555, L484_011081, L484_014304, L484_014803, L484_004831, L484_021893, L484_003895, L484_006667, L484_000786,
L484_025755, L484_017691, L484_022939, L484_009396, L484_008293, L484_018097, L484_014544, L484_028033, L484_018832, L484_007083, L484_000756, L484_007231, L484_023141, L484_003583, L484_009013, L484_027824, L484_013654, L484_005210, L484_017626, L484_006291, L484_021302, L484_001931, L484_005558, L484_027366, L484_009661,
L484_003577, L484_016432, L484_004439, L484_025811, Hydroxycinnamoyl-Coenzyme, L484_001920, L484_002726, L484_015307, L484_001061, L484_012479, L484_010618, L484_002049, L484_018686, L484_022431, L484_023584, L484_010979, L484_004617, L484_026619, L484_021840, L484_010568, L484_021576, L484_009600, L484_005666, L484_019532, L484_014940,
L484_011241, L484_012365, L484_017842, L484_003960, L484_011275, L484_003776, L484_015377, L484_006996, L484_024952, L484_015485, L484_001285, L484_004652, L484_028018, L484_013778, L484_010330, L484_019522, L484_028100, L484_027012, L484_014057, L484_001331, L484_010018, L484_007675, L484_008890, L484_026624, L484_016588,
L484_018150, L484_022506, L484_016636, L484_007559, L484_007752, L484_002311, L484_025059, L484_017768, L484_023950, L484_004090, L484_017548, L484_025629, L484_003379, L484_022279, L484_015955, L484_027274, L484_004655, L484_005098, L484_004946, L484_013138, L484_004766, L484_010390, L484_016064, L484_002015, L484_003142,
L484_027679, L484_001090, L484_002543, L484_009267, L484_014192, L484_006680, L484_024080, L484_006029, L484_004819, L484_013678, L484_006738, L484_000918, L484_023210, L484_002474, L484_009272, L484_027640, L484_018651, L484_025421, L484_016106, L484_002738, L484_019040, L484_018773, L484_018942, L484_009438, L484_019506,
L484_011098, L484_023907, L484_018526, L484_013008, L484_017970, L484_014778, L484_005157, L484_028019, L484_005874, L484_002424, L484_005145, L484_026393, L484_003684, L484_009137, L484_009375, L484_024874, L484_020934, L484_010245, L484_011304, L484_020675, L484_019521, L484_022926, L484_025872, L484_010103, L484_023685,
L484_009443, L484_024784, L484_022897, L484_001758, L484_003070, L484_016795, L484_022164, L484_019866, L484_005164, L484_001678, L484_019446, L484_007826, L484_018305, L484_020954, L484_005506, L484_023313, L484_010842, L484_022331, L484_008011, L484_018127, L484_024837, L484_002924, L484_008829, L484_016431, L484_012180,
L484_007969, L484_014164, L484_016561, L484_007018, L484_002064, L484_015749, L484_002688, L484_024979, L484_006034, L484_026341, L484_009734, L484_007188, L484_021189, L484_027404, L484_002728, L484_024805, L484_018616, L484_011007, L484_006994, L484_013045, L484_010403, L484_005036, L484_003806, L484_011277, L484_009822,
L484_006888, L484_005444, L484_015351, L484_021121, L484_026840, L484_003915, L484_015178, L484_019041, L484_002878, L484_016916, L484_025476, L484_002469, L484_001891, L484_011660, L484_014814, L484_002597, L484_004443, L484_024430, L484_015322, L484_000704, L484_008202, L484_017152, L484_017067, L484_022362, L484_025815,
L484_010102, L484_008827, L484_022750, L484_018223, L484_010922, L484_017655, L484_005141, L484_025860, L484_022596, L484_022940, L484_016413, L484_024378, L484_002590, L484_008004, L484_014395, L484_025706, L484_014809, L484_009668, L484_005290, L484_000818, L484_016678, L484_007653, L484_014051, L484_017879, L484_024878,
L484_001086, L484_010745, L484_017611, L484_003557, L484_005247, L484_004426, L484_019289, L484_016019, L484_017081, L484_002046, L484_026709, L484_003174, L484_005470, L484_017888, L484_020412, L484_022460, L484_013195, L484_011562, L484_010396, L484_013235, L484_012945, L484_004823, L484_012860, L484_022211, L484_000808,
L484_025603, L484_015387, L484_011064, L484_007123, L484_009729, L484_008392, L484_006785, L484_018269, L484_018228, L484_015170, L484_018334, L484_001933, L484_016128, L484_007156, L484_007772, L484_006406, L484_021854, L484_019764, L484_005239, L484_009294, L484_020636, L484_007651, L484_004309, L484_009132, L484_013868,
L484_003064, L484_017721, L484_024447, L484_026924, L484_007352, L484_026632, L484_027473, L484_020731, L484_007210, L484_015699, L484_015129, L484_018581, L484_004738, L484_006845, L484_013683, L484_018712, L484_026694, L484_014504, L484_016722, L484_006847, L484_019633, L484_014870, L484_024124, L484_011774, L484_011231,
L484_007235, L484_020515, L484_002600, L484_019852, L484_027389, L484_014958, L484_016451, L484_014515, L484_011888, L484_006064, L484_024922, L484_010813, L484_015458, L484_027028, L484_001930, L484_015821, L484_014306, L484_013829, L484_022334, L484_001892, L484_024316, L484_022880, L484_003360, L484_009127, L484_017975,
L484_024977, L484_024209, L484_027785, L484_023952, L484_014426, L484_001436, L484_020516, L484_018684, L484_003201, L484_022355, L484_026646, L484_004852, L484_015046, L484_010972, L484_007966, L484_024844

Regulon: L484_012079 targets
